EMBL GEMs Thaumasiovibrio subtropicus C4V358: Mannan Metabolism
Organism: Thaumasiovibrio subtropicus C4V358
3 reactions and 1 gene.
The model file names no subsystems; reactions are grouped by the subsystem or pathway that their identifiers have in BiGG, VMH, KEGG or MetaCyc, so a group may be only a fragment of its pathway.

1. Mannase
   H2O + Mannotetraose -> D-Mannose + Mannotriose (beta-1,4)  (cytosol)
   Genes: WP_087025397.1

2. Mannase
   H2O + Mannotriose (beta-1,4) -> D-Mannose + Mannobiose (beta-1,4)  (cytosol)
   Genes: WP_087025397.1

3. Mannase
   H2O + Mannobiose (beta-1,4) -> 2 D-Mannose  (cytosol)
   Genes: WP_087025397.1